Cell Envelope Biosynthesis in Allochromatium warmingii DSM 173
Subsystem of EMBL GEMs Allochromatium warmingii DSM 173, a genome-scale metabolic model of Allochromatium warmingii DSM 173. It holds 112 reactions and 38 genes.
The model file names no subsystems; reactions are grouped by the subsystem or pathway that their identifiers have in BiGG, VMH, KEGG or MetaCyc, so a group may be only a fragment of its pathway.

reaction | equation | compartment | EC | gene rule | PMID
3OAR40: 3-oxoacyl-[acyl-carrier-protein] reductase (n-C4:0) | Acetoacetyl-ACP + H+ + Nicotinamide adenine dinucleotide phosphate - reduced ⇌ (3R)-3-Hydroxyacyl-[acyl-carrier protein] + Nicotinamide adenine dinucleotide phosphate | cytosol | 1.1.1.100 | WP_091332527.1 or WP_091333597.1 or WP_091334863.1 | -
3HAD40: 3-hydroxyacyl-[acyl-carrier-protein] dehydratase (n-C4:0) | (3R)-3-Hydroxyacyl-[acyl-carrier protein] → But-2-enoyl-[acyl-carrier protein] + H2O | cytosol | 4.2.1.58 | WP_091332842.1 or WP_091333884.1 | -
EAR40x: Enoyl-[acyl-carrier-protein] reductase (NADH) (n-C4:0) | But-2-enoyl-[acyl-carrier protein] + H+ + Nicotinamide adenine dinucleotide - reduced → Butyryl-ACP (n-C4:0ACP) + Nicotinamide adenine dinucleotide | cytosol | 2.3.1.- | WP_091331704.1 | -
3OAS60: 3-oxoacyl-[acyl-carrier-protein] synthase (n-C6:0) | Butyryl-ACP (n-C4:0ACP) + H+ + Malonyl-[acyl-carrier protein] → 3-Oxohexanoyl-[acyl-carrier protein] + Acyl carrier protein + CO2 | cytosol | 2.3.1.86 | WP_091333594.1 | -
3OAR60: 3-oxoacyl-[acyl-carrier-protein] reductase (n-C6:0) | 3-Oxohexanoyl-[acyl-carrier protein] + H+ + Nicotinamide adenine dinucleotide phosphate - reduced ⇌ (R)-3-Hydroxyhexanoyl-[acyl-carrier protein] + Nicotinamide adenine dinucleotide phosphate | cytosol | 2.3.1.86 | WP_091332527.1 or WP_091333597.1 or WP_091334863.1 | -
3HAD60: 3-hydroxyacyl-[acyl-carrier-protein] dehydratase (n-C6:0) | (R)-3-Hydroxyhexanoyl-[acyl-carrier protein] → H2O + Trans-Hex-2-enoyl-[acyl-carrier protein] | cytosol | 4.2.1.59 | WP_091332842.1 or WP_091333884.1 | -
EAR60x: Enoyl-[acyl-carrier-protein] reductase (NADH) (n-C6:0) | H+ + Nicotinamide adenine dinucleotide - reduced + Trans-Hex-2-enoyl-[acyl-carrier protein] → Hexanoyl-ACP (n-C6:0ACP) + Nicotinamide adenine dinucleotide | cytosol | 2.3.1.- | WP_091331704.1 | -
3OAS80: 3-oxoacyl-[acyl-carrier-protein] synthase (n-C8:0) | H+ + Hexanoyl-ACP (n-C6:0ACP) + Malonyl-[acyl-carrier protein] → 3-Oxooctanoyl-[acyl-carrier protein] + Acyl carrier protein + CO2 | cytosol | 2.3.1.86 | WP_091333594.1 | -
3OAR80: 3-oxoacyl-[acyl-carrier-protein] reductase (n-C8:0) | 3-Oxooctanoyl-[acyl-carrier protein] + H+ + Nicotinamide adenine dinucleotide phosphate - reduced ⇌ (R)-3-Hydroxyoctanoyl-[acyl-carrier protein] + Nicotinamide adenine dinucleotide phosphate | cytosol | 2.3.1.86 | WP_091332527.1 or WP_091333597.1 or WP_091334863.1 | -
3HAD80: 3-hydroxyacyl-[acyl-carrier-protein] dehydratase (n-C8:0) | (R)-3-Hydroxyoctanoyl-[acyl-carrier protein] → H2O + Trans-Oct-2-enoyl-[acyl-carrier protein] | cytosol | 4.2.1.59 | WP_091332842.1 or WP_091333884.1 | -
EAR80x: Enoyl-[acyl-carrier-protein] reductase (NADH) (n-C8:0) | H+ + Nicotinamide adenine dinucleotide - reduced + Trans-Oct-2-enoyl-[acyl-carrier protein] → Nicotinamide adenine dinucleotide + Octanoyl-ACP (n-C8:0ACP) | cytosol | 2.3.1.- | WP_091331704.1 | -
3OAS100: 3-oxoacyl-[acyl-carrier-protein] synthase (n-C10:0) | H+ + Malonyl-[acyl-carrier protein] + Octanoyl-ACP (n-C8:0ACP) → 3-Oxodecanoyl-[acyl-carrier protein] + Acyl carrier protein + CO2 | cytosol | 2.3.1.86 | WP_091333594.1 | -
3OAR100: 3-oxoacyl-[acyl-carrier-protein] reductase (n-C10:0) | 3-Oxodecanoyl-[acyl-carrier protein] + H+ + Nicotinamide adenine dinucleotide phosphate - reduced ⇌ (R)-3-Hydroxydecanoyl-[acyl-carrier protein] + Nicotinamide adenine dinucleotide phosphate | cytosol | 2.3.1.86 | WP_091332527.1 or WP_091333597.1 or WP_091334863.1 | -
3HAD100: 3-hydroxyacyl-[acyl-carrier-protein] dehydratase (n-C10:0) | (R)-3-Hydroxydecanoyl-[acyl-carrier protein] → H2O + Trans-Dec-2-enoyl-[acyl-carrier protein] | cytosol | 4.2.1.59 | WP_091332842.1 or WP_091333884.1 | -
EAR100x: Enoyl-[acyl-carrier-protein] reductase (NADH) (n-C10:0) | H+ + Nicotinamide adenine dinucleotide - reduced + Trans-Dec-2-enoyl-[acyl-carrier protein] → Decanoyl-ACP (n-C10:0ACP) + Nicotinamide adenine dinucleotide | cytosol | 2.3.1.- | WP_091331704.1 | -
3OAS120: 3-oxoacyl-[acyl-carrier-protein] synthase (n-C12:0) | Decanoyl-ACP (n-C10:0ACP) + H+ + Malonyl-[acyl-carrier protein] → 3-Oxododecanoyl-[acyl-carrier protein] + Acyl carrier protein + CO2 | cytosol | 2.3.1.86 | WP_091333594.1 | -
3OAR120: 3-oxoacyl-[acyl-carrier-protein] reductase (n-C12:0) | 3-Oxododecanoyl-[acyl-carrier protein] + H+ + Nicotinamide adenine dinucleotide phosphate - reduced ⇌ (R)-3-Hydroxydodecanoyl-[acyl-carrier protein] + Nicotinamide adenine dinucleotide phosphate | cytosol | 2.3.1.86 | WP_091332527.1 or WP_091333597.1 or WP_091334863.1 | -
3HAD120: 3-hydroxyacyl-[acyl-carrier-protein] dehydratase (n-C12:0) | (R)-3-Hydroxydodecanoyl-[acyl-carrier protein] → H2O + Trans-Dodec-2-enoyl-[acyl-carrier protein] | cytosol | 4.2.1.59 | WP_091332842.1 or WP_091333884.1 | -
EAR120x: Enoyl-[acyl-carrier-protein] reductase (NADH) (n-C12:0) | H+ + Nicotinamide adenine dinucleotide - reduced + Trans-Dodec-2-enoyl-[acyl-carrier protein] → Dodecanoyl-ACP (n-C12:0ACP) + Nicotinamide adenine dinucleotide | cytosol | 2.3.1.- | WP_091331704.1 | -
3OAS140: 3-oxoacyl-[acyl-carrier-protein] synthase (n-C14:0) | Dodecanoyl-ACP (n-C12:0ACP) + H+ + Malonyl-[acyl-carrier protein] → 3-Oxotetradecanoyl-[acyl-carrier protein] + Acyl carrier protein + CO2 | cytosol | 2.3.1.86 | WP_091333594.1 | -
3OAR140: 3-oxoacyl-[acyl-carrier-protein] reductase (n-C14:0) | 3-Oxotetradecanoyl-[acyl-carrier protein] + H+ + Nicotinamide adenine dinucleotide phosphate - reduced ⇌ (R)-3-Hydroxytetradecanoyl-[acyl-carrier protein] + Nicotinamide adenine dinucleotide phosphate | cytosol | 2.3.1.86 | WP_091332527.1 or WP_091333597.1 or WP_091334863.1 | -
3HAD140: 3-hydroxyacyl-[acyl-carrier-protein] dehydratase (n-C14:0) | (R)-3-Hydroxytetradecanoyl-[acyl-carrier protein] → H2O + Trans-Tetradec-2-enoyl-[acyl-carrier protein] | cytosol | 4.2.1.59 | WP_091332842.1 or WP_091333884.1 | -
EAR140x: Enoyl-[acyl-carrier-protein] reductase (NADH) (n-C14:0) | H+ + Nicotinamide adenine dinucleotide - reduced + Trans-Tetradec-2-enoyl-[acyl-carrier protein] → Myristoyl-ACP (n-C14:0ACP) + Nicotinamide adenine dinucleotide | cytosol | 2.3.1.- | WP_091331704.1 | -
3OAS160: 3-oxoacyl-[acyl-carrier-protein] synthase (n-C16:0) | H+ + Malonyl-[acyl-carrier protein] + Myristoyl-ACP (n-C14:0ACP) → 3-Oxohexadecanoyl-[acyl-carrier protein] + Acyl carrier protein + CO2 | cytosol | 2.3.1.86 | WP_091333594.1 | -
3OAR160: 3-oxoacyl-[acyl-carrier-protein] reductase (n-C16:0) | 3-Oxohexadecanoyl-[acyl-carrier protein] + H+ + Nicotinamide adenine dinucleotide phosphate - reduced ⇌ R-3-hydroxypalmitoyl-[acyl-carrier protein] + Nicotinamide adenine dinucleotide phosphate | cytosol | 2.3.1.86 | WP_091332527.1 or WP_091333597.1 or WP_091334863.1 | -
3HAD160: 3-hydroxyacyl-[acyl-carrier-protein] dehydratase (n-C16:0) | R-3-hydroxypalmitoyl-[acyl-carrier protein] → H2O + Trans-Hexadec-2-enoyl-[acyl-carrier protein] | cytosol | 4.2.1.59 | WP_091332842.1 or WP_091333884.1 | -
EAR160x: Enoyl-[acyl-carrier-protein] reductase (NADH) (n-C16:0) | H+ + Nicotinamide adenine dinucleotide - reduced + Trans-Hexadec-2-enoyl-[acyl-carrier protein] → Nicotinamide adenine dinucleotide + Palmitoyl-ACP (n-C16:0ACP) | cytosol | 1.3.1.9 | WP_091331704.1 | -
3OAS180: 3-oxoacyl-[acyl-carrier-protein] synthase (n-C18:0) | H+ + Malonyl-[acyl-carrier protein] + Palmitoyl-ACP (n-C16:0ACP) → 3-Oxooctadecanoyl-[acyl-carrier protein] + Acyl carrier protein + CO2 | cytosol | 2.3.1.41 | WP_091333594.1 | -
3OAR180: 3-oxoacyl-[acyl-carrier-protein] reductase (n-C18:0) | 3-Oxooctadecanoyl-[acyl-carrier protein] + H+ + Nicotinamide adenine dinucleotide phosphate - reduced ⇌ (R)-3-Hydroxyoctadecanoyl-[acyl-carrier protein] + Nicotinamide adenine dinucleotide phosphate | cytosol | 1.1.1.100 | WP_091332527.1 or WP_091333597.1 or WP_091334863.1 | -
3HAD180: 3-hydroxyacyl-[acyl-carrier-protein] dehydratase (n-C18:0) | (R)-3-Hydroxyoctadecanoyl-[acyl-carrier protein] → H2O + Trans-octadec-2-enoyl-[acyl-carrier protein] | cytosol | 4.2.1.61 | WP_091332842.1 or WP_091333884.1 | -
EAR180x: Enoyl-[acyl-carrier-protein] reductase (NADH) (n-C18:0) | H+ + Nicotinamide adenine dinucleotide - reduced + Trans-octadec-2-enoyl-[acyl-carrier protein] → Nicotinamide adenine dinucleotide + Octadecanoyl-ACP (n-C18:0ACP) | cytosol | 1.3.1.9 | WP_091331704.1 | -
EAR180y: Enoyl-[acyl-carrier-protein] reductase (NADPH) (n-C18:0) | H+ + Nicotinamide adenine dinucleotide phosphate - reduced + Trans-octadec-2-enoyl-[acyl-carrier protein] → Nicotinamide adenine dinucleotide phosphate + Octadecanoyl-ACP (n-C18:0ACP) | cytosol | 1.3.1.10 | WP_091331704.1 | -
AACPS1: Acyl-[acyl-carrier-protein] synthetase (n-C14:0) | Acyl carrier protein + ATP + Tetradecanoate (n-C14:0) → AMP + Myristoyl-ACP (n-C14:0ACP) + Diphosphate | cytosol | 6.2.1.20 | WP_091334840.1 | -
AACPS2: Acyl-[acyl-carrier-protein] synthetase  (n-C14:1) | Acyl carrier protein + ATP + Tetradecenoate (n-C14:1) → AMP + Diphosphate + Cis-tetradec-7-enoyl-[acyl-carrier protein] (n-C14:1) | cytosol | 6.2.1.20 | WP_091334840.1 | -
3OAS161: 3-oxoacyl-[acyl-carrier-protein] synthase (n-C16:1) | H+ + Malonyl-[acyl-carrier protein] + Cis-tetradec-7-enoyl-[acyl-carrier protein] (n-C14:1) → 3-oxo-cis-palm-9-eoyl-[acyl-carrier protein] + Acyl carrier protein + CO2 | cytosol | 2.3.1.41 | - | -
3OAR161: 3-oxoacyl-[acyl-carrier-protein] reductase (n-C16:1) | 3-oxo-cis-palm-9-eoyl-[acyl-carrier protein] + H+ + Nicotinamide adenine dinucleotide phosphate - reduced → (R)-3-hydroxy-cis-palm-9-eoyl-[acyl-carrier protein] + Nicotinamide adenine dinucleotide phosphate | cytosol | 1.1.1.100 | WP_091332527.1 or WP_091333597.1 or WP_091334863.1 | -
3HAD161: 3-hydroxyacyl-[acyl-carrier-protein] dehydratase (n-C16:1) | (R)-3-hydroxy-cis-palm-9-eoyl-[acyl-carrier protein] → H2O + Trans-3-cis-9-palmitoleoyl-[acyl-carrier protein] | cytosol | 4.2.1.61 | WP_091332842.1 or WP_091333884.1 | -
EAR161x: Enoyl-[acyl-carrier-protein] reductase (NADH) (n-C16:1) | H+ + Nicotinamide adenine dinucleotide - reduced + Trans-3-cis-9-palmitoleoyl-[acyl-carrier protein] → Cis-hexadec-9-enoyl-[acyl-carrier protein] (n-C16:1) + Nicotinamide adenine dinucleotide | cytosol | 1.3.1.9 | WP_091331704.1 | -
3OAS181: 3-oxoacyl-[acyl-carrier-protein] synthase (n-C18:1) | H+ + Cis-hexadec-9-enoyl-[acyl-carrier protein] (n-C16:1) + Malonyl-[acyl-carrier protein] → 3-oxo-cis-vacc-11-enoyl-[acyl-carrier protein] + Acyl carrier protein + CO2 | cytosol | 2.3.1.179 | WP_091333594.1 | -
3OAR181: 3-oxoacyl-[acyl-carrier-protein] reductase (n-C18:1) | 3-oxo-cis-vacc-11-enoyl-[acyl-carrier protein] + H+ + Nicotinamide adenine dinucleotide phosphate - reduced → (R)-3-hydroxy-cis-vacc-11-enoyl-[acyl-carrier protein] + Nicotinamide adenine dinucleotide phosphate | cytosol | 1.1.1.100 | WP_091332527.1 or WP_091333597.1 or WP_091334863.1 | -
3HAD181: 3-hydroxyacyl-[acyl-carrier-protein] dehydratase (n-C18:1) | (R)-3-hydroxy-cis-vacc-11-enoyl-[acyl-carrier protein] → H2O + Trans-3-cis-11-vacceoyl-[acyl-carrier protein] | cytosol | 4.2.1.61 | WP_091332842.1 or WP_091333884.1 | -
EAR181x: Enoyl-[acyl-carrier-protein] reductase (NADH) (n-C18:1) | H+ + Nicotinamide adenine dinucleotide - reduced + Trans-3-cis-11-vacceoyl-[acyl-carrier protein] → Nicotinamide adenine dinucleotide + Cis-octadec-11-enoyl-[acyl-carrier protein] (n-C18:1) | cytosol | 1.3.1.9 | WP_091331704.1 | -
EAR181y: Enoyl-[acyl-carrier-protein] reductase (NADPH) (n-C18:1) | H+ + Nicotinamide adenine dinucleotide phosphate - reduced + Trans-3-cis-11-vacceoyl-[acyl-carrier protein] → Nicotinamide adenine dinucleotide phosphate + Cis-octadec-11-enoyl-[acyl-carrier protein] (n-C18:1) | cytosol | 1.3.1.10 | WP_091331704.1 | -
AACPS3: Acyl-[acyl-carrier-protein] synthetase  (n-C16:0) | Acyl carrier protein + ATP + Hexadecanoate (n-C16:0) → AMP + Palmitoyl-ACP (n-C16:0ACP) + Diphosphate | cytosol | 6.2.1.20 | WP_091334840.1 | -
AACPS4: Acyl-[acyl-carrier-protein] synthetase  (n-C16:1) | Acyl carrier protein + ATP + Hexadecenoate (n-C16:1) → AMP + Cis-hexadec-9-enoyl-[acyl-carrier protein] (n-C16:1) + Diphosphate | cytosol | - | WP_091334840.1 | -
AACPS5: Acyl-[acyl-carrier-protein] synthetase  (n-C18:1) | Acyl carrier protein + ATP + Octadecenoate (n-C18:1) → AMP + Cis-octadec-11-enoyl-[acyl-carrier protein] (n-C18:1) + Diphosphate | cytosol | - | WP_091334840.1 | -
AACPS6: Acyl-[acyl-carrier-protein] synthetase  (n-C18:0) | Acyl carrier protein + ATP + Octadecanoate (n-C18:0) → AMP + Octadecanoyl-ACP (n-C18:0ACP) + Diphosphate | cytosol | 6.2.1.20 | WP_091334840.1 | -
AACPS7: Acyl-[acyl-carrier-protein] synthetase  (n-C12:0) | Acyl carrier protein + ATP + Dodecanoate (n-C12:0) → AMP + Dodecanoyl-ACP (n-C12:0ACP) + Diphosphate | cytosol | 6.2.1. | WP_091334840.1 | -
AACPS8: Acyl-[acyl-carrier-protein] synthetase  (n-C10:0) | Acyl carrier protein + ATP + Decanoate (n-C10:0) → AMP + Decanoyl-ACP (n-C10:0ACP) + Diphosphate | cytosol | 6.2.1.20 | WP_091334840.1 | -
FA100ACPHi: Fatty-acyl-ACP hydrolase | Decanoyl-ACP (n-C10:0ACP) + H2O → Acyl carrier protein + Decanoate (n-C10:0) + H+ | cytosol | 3.1.2.21 | - | -
AACPS9: Acyl-[acyl-carrier-protein] synthetase  (n-C8:0) | Acyl carrier protein + ATP + Octanoate (n-C8:0) → AMP + Octanoyl-ACP (n-C8:0ACP) + Diphosphate | cytosol | 6.2.1. | WP_091334840.1 | -
FA80ACPHi: Fatty-acyl-ACP hydrolase | H2O + Octanoyl-ACP (n-C8:0ACP) → Acyl carrier protein + H+ + Octanoate (n-C8:0) | cytosol | 3.1.2.21 | - | -
EAR161y: Enoyl-[acyl-carrier-protein] reductase (NADPH) (n-C16:1) | H+ + Nicotinamide adenine dinucleotide phosphate - reduced + Trans-3-cis-9-palmitoleoyl-[acyl-carrier protein] → Cis-hexadec-9-enoyl-[acyl-carrier protein] (n-C16:1) + Nicotinamide adenine dinucleotide phosphate | cytosol | 1.3.1.10 | WP_091331704.1 | -
EAR160y: Enoyl-[acyl-carrier-protein] reductase (NADPH) (n-C16:0) | H+ + Nicotinamide adenine dinucleotide phosphate - reduced + Trans-Hexadec-2-enoyl-[acyl-carrier protein] → Nicotinamide adenine dinucleotide phosphate + Palmitoyl-ACP (n-C16:0ACP) | cytosol | 1.3.1.10 | WP_091331704.1 | -
EAR140y: Enoyl-[acyl-carrier-protein] reductase (NADPH) (n-C14:0) | H+ + Nicotinamide adenine dinucleotide phosphate - reduced + Trans-Tetradec-2-enoyl-[acyl-carrier protein] → Myristoyl-ACP (n-C14:0ACP) + Nicotinamide adenine dinucleotide phosphate | cytosol | 2.3.1.86 | WP_091331704.1 | -
EAR120y: Enoyl-[acyl-carrier-protein] reductase (NADPH) (n-C12:0) | H+ + Nicotinamide adenine dinucleotide phosphate - reduced + Trans-Dodec-2-enoyl-[acyl-carrier protein] → Dodecanoyl-ACP (n-C12:0ACP) + Nicotinamide adenine dinucleotide phosphate | cytosol | 2.3.1.86 | WP_091331704.1 | -
EAR100y: Enoyl-[acyl-carrier-protein] reductase (NADPH) (n-C10:0) | H+ + Nicotinamide adenine dinucleotide phosphate - reduced + Trans-Dec-2-enoyl-[acyl-carrier protein] → Decanoyl-ACP (n-C10:0ACP) + Nicotinamide adenine dinucleotide phosphate | cytosol | 2.3.1.86 | WP_091331704.1 | -
T2DECAI: Trans-2-decenoyl-ACP isomerase | Trans-Dec-2-enoyl-[acyl-carrier protein] ⇌ Cis-dec-3-enoyl-[acyl-carrier protein] (n-C10:1) | cytosol | - | WP_091332842.1 | -
3OAS121: 3-oxoacyl-[acyl-carrier-protein] synthase (n-C12:1) | Cis-dec-3-enoyl-[acyl-carrier protein] (n-C10:1) + H+ + Malonyl-[acyl-carrier protein] → 3-oxo-cis-dodec-5-enoyl-[acyl-carrier protein] + Acyl carrier protein + CO2 | cytosol | 2.3.1.41 | - | -
3OAR121: 3-oxoacyl-[acyl-carrier-protein] reductase (n-C12:1) | 3-oxo-cis-dodec-5-enoyl-[acyl-carrier protein] + H+ + Nicotinamide adenine dinucleotide phosphate - reduced → (R)-3-hydroxy-cis-dodec-5-enoyl-[acyl-carrier protein] + Nicotinamide adenine dinucleotide phosphate | cytosol | 1.1.1.100 | WP_091332527.1 or WP_091333597.1 or WP_091334863.1 | -
3HAD121: 3-hydroxyacyl-[acyl-carrier-protein] dehydratase (n-C12:1) | (R)-3-hydroxy-cis-dodec-5-enoyl-[acyl-carrier protein] → H2O + Trans-3-cis-5-dodecenoyl-[acyl-carrier protein] | cytosol | 4.2.1.61 | WP_091332842.1 or WP_091333884.1 | -
EAR121x: Enoyl-[acyl-carrier-protein] reductase (NADH) (n-C12:1) | H+ + Nicotinamide adenine dinucleotide - reduced + Trans-3-cis-5-dodecenoyl-[acyl-carrier protein] → Cis-dodec-5-enoyl-[acyl-carrier protein] (n-C12:1) + Nicotinamide adenine dinucleotide | cytosol | 1.3.1.9 | WP_091331704.1 | -
3OAS141: 3-oxoacyl-[acyl-carrier-protein] synthase (n-C14:1) | Cis-dodec-5-enoyl-[acyl-carrier protein] (n-C12:1) + H+ + Malonyl-[acyl-carrier protein] → 3-oxo-cis-myristol-7-eoyl-[acyl-carrier protein] + Acyl carrier protein + CO2 | cytosol | 2.3.1.41 | - | -
3OAR141: 3-oxoacyl-[acyl-carrier-protein] reductase (n-C14:1) | 3-oxo-cis-myristol-7-eoyl-[acyl-carrier protein] + H+ + Nicotinamide adenine dinucleotide phosphate - reduced → (R)-3-hydroxy-cis-myristol-7-eoyl-[acyl-carrier protein] + Nicotinamide adenine dinucleotide phosphate | cytosol | 1.1.1.100 | WP_091332527.1 or WP_091333597.1 or WP_091334863.1 | -
3HAD141: 3-hydroxyacyl-[acyl-carrier-protein] dehydratase (n-C14:1) | (R)-3-hydroxy-cis-myristol-7-eoyl-[acyl-carrier protein] → H2O + Trans-3-cis-7-myristoleoyl-[acyl-carrier protein] | cytosol | 4.2.1.61 | WP_091332842.1 or WP_091333884.1 | -
EAR141x: Enoyl-[acyl-carrier-protein] reductase (NADH) (n-C14:1) | H+ + Nicotinamide adenine dinucleotide - reduced + Trans-3-cis-7-myristoleoyl-[acyl-carrier protein] → Nicotinamide adenine dinucleotide + Cis-tetradec-7-enoyl-[acyl-carrier protein] (n-C14:1) | cytosol | 1.3.1.9 | WP_091331704.1 | -
EAR141y: Enoyl-[acyl-carrier-protein] reductase (NADPH) (n-C14:1) | H+ + Nicotinamide adenine dinucleotide phosphate - reduced + Trans-3-cis-7-myristoleoyl-[acyl-carrier protein] → Nicotinamide adenine dinucleotide phosphate + Cis-tetradec-7-enoyl-[acyl-carrier protein] (n-C14:1) | cytosol | 1.3.1.10 | WP_091331704.1 | -
EAR121y: Enoyl-[acyl-carrier-protein] reductase (NADPH) (n-C12:1) | H+ + Nicotinamide adenine dinucleotide phosphate - reduced + Trans-3-cis-5-dodecenoyl-[acyl-carrier protein] → Cis-dodec-5-enoyl-[acyl-carrier protein] (n-C12:1) + Nicotinamide adenine dinucleotide phosphate | cytosol | 1.3.1.10 | WP_091331704.1 | -
EAR80y: Enoyl-[acyl-carrier-protein] reductase (NADPH) (n-C8:0) | H+ + Nicotinamide adenine dinucleotide phosphate - reduced + Trans-Oct-2-enoyl-[acyl-carrier protein] → Nicotinamide adenine dinucleotide phosphate + Octanoyl-ACP (n-C8:0ACP) | cytosol | 2.3.1.86 | WP_091331704.1 | -
EAR60y: Enoyl-[acyl-carrier-protein] reductase (NADPH) (n-C6:0) | H+ + Nicotinamide adenine dinucleotide phosphate - reduced + Trans-Hex-2-enoyl-[acyl-carrier protein] → Hexanoyl-ACP (n-C6:0ACP) + Nicotinamide adenine dinucleotide phosphate | cytosol | 2.3.1.86 | WP_091331704.1 | -
EAR40y: Enoyl-[acyl-carrier-protein] reductase (NADPH) (n-C4:0) | But-2-enoyl-[acyl-carrier protein] + H+ + Nicotinamide adenine dinucleotide phosphate - reduced → Butyryl-ACP (n-C4:0ACP) + Nicotinamide adenine dinucleotide phosphate | cytosol | 2.3.1.86 | WP_091331704.1 | -
ALAALAr: D-alanine-D-alanine ligase (reversible) | 2 D-Alanine + ATP ⇌ ADP + D-Alanyl-D-alanine + H+ + Phosphate | cytosol | 6.3.2.4 | WP_091332111.1 | -
UGMDDS: UDP-N-acetylmuramoyl-L-alanyl-D-glutamyl-meso-2,6-diaminopimeloyl-D-alanyl-D-alanine synthetase | D-Alanyl-D-alanine + ATP + UDP-N-acetylmuramoyl-L-alanyl-D-gamma-glutamyl-meso-2,6-diaminopimelate → ADP + H+ + Phosphate + UDP-N-acetylmuramoyl-L-alanyl-D-glutamyl-meso-2,6-diaminopimeloyl-D-alanyl-D-alanine | cytosol | 6.3.2.10 | WP_091332099.1 | -
PAPPT3: Phospho-N-acetylmuramoyl-pentapeptide-transferase (meso-2,6-diaminopimelate) | Undecaprenyl phosphate + UDP-N-acetylmuramoyl-L-alanyl-D-glutamyl-meso-2,6-diaminopimeloyl-D-alanyl-D-alanine → Undecaprenyl-diphospho-N-acetylmuramoyl-L-alanyl-D-glutamyl-meso-2,6-diaminopimeloyl-D-alanyl-D-alanine + UMP | cytosol | 2.7.8.13 | WP_091332101.1 | -
UAGPT3: UDP-N-acetylglucosamine-N-acetylmuramyl-(pentapeptide)pyrophosphoryl-undecaprenol N-acetylglucosamine transferase | UDP-N-acetyl-D-glucosamine + Undecaprenyl-diphospho-N-acetylmuramoyl-L-alanyl-D-glutamyl-meso-2,6-diaminopimeloyl-D-alanyl-D-alanine → H+ + Undecaprenyl-diphospho-N-acetylmuramoyl-(N-acetylglucosamine)-L-ala-D-glu-meso-2,6-diaminopimeloyl-D-ala-D-ala + UDP | cytosol | 2.4.1.227 | WP_091332105.1 | -
FACOAE160: Fatty-acid-CoA thioesterase (hexadecanoate) | H2O + Palmitoyl-CoA (n-C16:0CoA) → Coenzyme A + H+ + Hexadecanoate (n-C16:0) | cytosol | 3.1.2.22 | WP_091331553.1 | -
FACOAL140t2pp: Fatty-acid-CoA ligase (tetradecanoate transport via vectoral Co-A coupling) | ATP [cytosol] + Coenzyme A [cytosol] + H+ [periplasm] + Tetradecanoate (n-C14:0) [periplasm] → AMP [cytosol] + H+ [cytosol] + Diphosphate [cytosol] + Tetradecanoyl-CoA (n-C14:0CoA) [cytosol] | several | - | - | -
FACOAE140: Fatty-acid-CoA thioesterase (tetradecanoate) | H2O + Tetradecanoyl-CoA (n-C14:0CoA) → Coenzyme A + H+ + Tetradecanoate (n-C14:0) | cytosol | 3.1.2.2 | WP_091331553.1 | -
FACOAL141t2pp: Fatty-acid-CoA ligase (tetradecenoate transport via vectoral Co-A coupling) | ATP [cytosol] + Coenzyme A [cytosol] + H+ [periplasm] + Tetradecenoate (n-C14:1) [periplasm] → AMP [cytosol] + H+ [cytosol] + Diphosphate [cytosol] + Tetradecenoyl-CoA (n-C14:1CoA) [cytosol] | several | - | - | -
FACOAE141: Fatty-acid-CoA thioesterase (tetradecenoate) | H2O + Tetradecenoyl-CoA (n-C14:1CoA) → Coenzyme A + H+ + Tetradecenoate (n-C14:1) | cytosol | - | - | -
FACOAL161t2pp: Fatty-acid-CoA ligase (hexadecenoate transport via vectoral Co-A coupling) | ATP [cytosol] + Coenzyme A [cytosol] + H+ [periplasm] + Hexadecenoate (n-C16:1) [periplasm] → AMP [cytosol] + H+ [cytosol] + Hexadecenoyl-CoA (n-C16:1CoA) [cytosol] + Diphosphate [cytosol] | several | - | - | -
FACOAE161: Fatty-acid-CoA thioesterase (hexadecenoate) | H2O + Hexadecenoyl-CoA (n-C16:1CoA) → Coenzyme A + H+ + Hexadecenoate (n-C16:1) | cytosol | - | WP_091331553.1 | -
G1PACT: Glucosamine-1-phosphate N-acetyltransferase | Acetyl-CoA + D-Glucosamine 1-phosphate → N-Acetyl-D-glucosamine 1-phosphate + Coenzyme A + H+ | cytosol | 2.3.1.157 | WP_091331962.1 | -
UAGDP: UDP-N-acetylglucosamine diphosphorylase | N-Acetyl-D-glucosamine 1-phosphate + H+ + UTP → Diphosphate + UDP-N-acetyl-D-glucosamine | cytosol | 2.7.7.23 | WP_091331962.1 | -
UAGCVT: UDP-N-acetylglucosamine 1-carboxyvinyltransferase | Phosphoenolpyruvate + UDP-N-acetyl-D-glucosamine → Phosphate + UDP-N-acetyl-3-O-(1-carboxyvinyl)-D-glucosamine | cytosol | 2.5.1.7 | WP_091334249.1 | -
UAPGR: UDP-N-acetylenolpyruvoylglucosamine reductase | H+ + Nicotinamide adenine dinucleotide phosphate - reduced + UDP-N-acetyl-3-O-(1-carboxyvinyl)-D-glucosamine → Nicotinamide adenine dinucleotide phosphate + UDP-N-acetylmuramate | cytosol | 1.3.1.98 | WP_091332109.1 | -
UAMAS: UDP-N-acetylmuramoyl-L-alanine synthetase | L-Alanine + ATP + UDP-N-acetylmuramate → ADP + H+ + Phosphate + UDP-N-acetylmuramoyl-L-alanine | cytosol | 6.3.2.8 | WP_091332107.1 | -
UAMAGS: UDP-N-acetylmuramoyl-L-alanyl-D-glutamate synthetase | ATP + D-Glutamate + UDP-N-acetylmuramoyl-L-alanine → ADP + H+ + Phosphate + UDP-N-acetylmuramoyl-L-alanyl-D-glutamate | cytosol | 6.3.2.9 | WP_091332223.1 | -
UAAGDS: UDP-N-acetylmuramoyl-L-alanyl-D-glutamyl-meso-2,6-diaminopimelate synthetase | Meso-2,6-Diaminoheptanedioate + ATP + UDP-N-acetylmuramoyl-L-alanyl-D-glutamate → ADP + H+ + Phosphate + UDP-N-acetylmuramoyl-L-alanyl-D-gamma-glutamyl-meso-2,6-diaminopimelate | cytosol | 6.3.2.13 | WP_091332423.1 | -
G1PCTYT: Alpha-D-glucose cytidylyltransferase | CTP + D-Glucose 1-phosphate + H+ ⇌ Diphosphate + CDP-glucose | cytosol | 2.7.7.33 | WP_091332265.1 | -
CDPGLC46DH: CDP glucose 4 6 dehydratase | CDP-glucose → H2O + CDP-4-dehydro-6-deoxy-D-glucose | cytosol | 4.2.1.45 | - | -
CDP4D6DGLCRx: CDP 4 dehydro 6 deoxyglucose reductase | H+ + Nicotinamide adenine dinucleotide - reduced + CDP-4-dehydro-6-deoxy-D-glucose → H2O + Nicotinamide adenine dinucleotide + CDP-4-dehydro-3-6-dideoxy-D-glucose | cytosol | - | - | -
CDPABEQS: CDP abequose synthase | H+ + Nicotinamide adenine dinucleotide - reduced + CDP-4-dehydro-3-6-dideoxy-D-glucose → Nicotinamide adenine dinucleotide + CDP-abequose | cytosol | - | - | -
UDCPAT: Abequosyl transferase | CDP-abequose + Undecaprenyl diphosphate galactose-rhamnose-mannose → CDP + H+ + Undecaprenyl diphosphate galactose-rhamnose-mannose-abequose | cytosol | - | - | -
OACT: O-antigen Acetyl-Transferase | Acetyl-CoA + Undecaprenyl diphosphate galactose-rhamnose-mannose-abequose → Coenzyme A + Undecaprenyl diphosphate galactose-rhamnose-mannose-abequose-acetyl | cytosol | - | - | -
G1PTT: Glucose-1-phosphate thymidylyltransferase | DTTP + D-Glucose 1-phosphate + H+ → DTDPglucose + Diphosphate | cytosol | 2.7.7.24 | WP_091331974.1 or WP_091332265.1 or WP_091332670.1 | -
TDPGDH: DTDPglucose 4,6-dehydratase | DTDPglucose → DTDP-4-dehydro-6-deoxy-D-glucose + H2O | cytosol | 4.2.1.46 | WP_091331972.1 or WP_091332266.1 | -
TDPDRE: DTDP-4-dehydrorhamnose 3,5-epimerase | DTDP-4-dehydro-6-deoxy-D-glucose → DTDP-4-dehydro-6-deoxy-L-mannose | cytosol | 5.1.3.13 | WP_091331975.1 | -
TDPDRR: DTDP-4-dehydrorhamnose reductase | DTDP-4-dehydro-6-deoxy-L-mannose + H+ + Nicotinamide adenine dinucleotide phosphate - reduced → DTDP-L-rhamnose + Nicotinamide adenine dinucleotide phosphate | cytosol | 1.1.1.133 | WP_091334896.1 | -
UDCPRT: Rhamnosyl transferase | DTDP-L-rhamnose + Undecaprenyl diphosphate galactose → DTDP + H+ + Undecaprenyl diphosphate galactose-rhamnose | cytosol | - | - | -
UDCPMT: Mannosyl transferase | GDP-D-mannose + Undecaprenyl diphosphate galactose-rhamnose → GDP + H+ + Undecaprenyl diphosphate galactose-rhamnose-mannose | cytosol | - | - | -
GALUi: UTP-glucose-1-phosphate uridylyltransferase (irreversible) | D-Glucose 1-phosphate + H+ + UTP → Diphosphate + UDPglucose | cytosol | 2.7.7.9 | WP_091334379.1 | -
UDPGD: UDPglucose 6-dehydrogenase | H2O + 2 Nicotinamide adenine dinucleotide + UDPglucose → 3 H+ + 2 Nicotinamide adenine dinucleotide - reduced + UDP-D-glucuronate | cytosol | 1.1.1.22 | WP_091332140.1 | -
GF6PTA: Glutamine-fructose-6-phosphate transaminase | D-Fructose 6-phosphate + L-Glutamine → D-Glucosamine 6-phosphate + L-Glutamate | cytosol | 2.6.1.16 | WP_091332360.1 | -
PGAMT: Phosphoglucosamine mutase | D-Glucosamine 1-phosphate ⇌ D-Glucosamine 6-phosphate | cytosol | 5.4.2.10 | WP_091332393.1 or WP_091334705.1 | -
GLUR: Glutamate racemase | D-Glutamate ⇌ L-Glutamate | cytosol | 5.1.1.3 | WP_091334609.1 | -
MI1PP: Myo-inositol 1-phosphatase | H2O + 1D-myo-Inositol 1-phosphate → Myo-Inositol + Phosphate | cytosol | 3.1.3.25 | WP_091333809.1 or WP_091334122.1 | -
UDCPDP: Undecaprenyl-diphosphatase | H2O + Undecaprenyl diphosphate → H+ + Phosphate + Undecaprenyl phosphate | cytosol | - | WP_091331782.1 | -
UDCPGT: Undecaprenol-phosphate galactosephosphotransferase | 2 H+ + Undecaprenyl phosphate + UDPgalactose → UMP + Undecaprenyl diphosphate galactose | cytosol | - | - | -
UPLA4NT: Undecaprenyl phosphate 4-amino-4-deoxy L-arabinose synthase | Undecaprenyl phosphate + Uridine 5''-diphospho-{beta}-4-deoxy-4-amino-L-arabinose → Undecaprenyl phosphate-4-amino-4-deoxy-L-arabinose + UDP | cytosol | - | WP_091332441.1 | -
GDPMNP: GDP-mannose phyrophosphatase | GDP-D-mannose + H2O → GMP + 2 H+ + D-Mannose 1-phosphate | cytosol | 3.6.1.21 | - | -
MAN1PT2: Mannose-1-phosphate guanylyltransferase (GDP) | GDP + H+ + D-Mannose 1-phosphate → GDP-D-mannose + Phosphate | cytosol | 2.7.7.22 | WP_091333406.1 or WP_091334123.1 | -